Vitamin digestion and absorption - Empidonax traillii (willow flycatcher)
KEGG pathway etl04977
Organism: Empidonax traillii (willow flycatcher) (Eukaryotes > Animals > Birds > Passeriformes)
Projected from a reference pathway through KEGG orthologs, so not all of it need apply to this organism.
Class: Organismal Systems > Digestive system

[Interactions and regulation (reference wiring, genes placed by orthology)]
* CUBN binds AMN.
* Cyanocobalamin/Methylcobalamin/Cobamide coenzyme binds the complex of 114063369 [CBLIF] + CUBN.
* 114063369 [CBLIF] binds Cyanocobalamin/Methylcobalamin/Cobamide coenzyme.
* 114063369 [CBLIF] dissociates from Cyanocobalamin/Methylcobalamin/Cobamide coenzyme.
* Cyanocobalamin/Methylcobalamin/Cobamide coenzyme binds MMACHC.
* TCN2 binds Cyanocobalamin/Methylcobalamin/Cobamide coenzyme.
* Retinol binds RBP2.

[Genes]
* LRAT (114066333): phosphatidylcholine-retinol O-acyltransferase [K00678; EC 2.3.1.135]
* BTD (114055684): biotinidase [K01435; EC 3.5.1.12]
* 114058258: multidrug resistance-associated protein 1 isoform X1 [K05665; EC 7.6.2.3]
* ABCD4 (114055991): ATP-binding cassette sub-family D member 4 isoform X1 [K05678; EC 7.6.2.8]
* APOA1 (114056296): apolipoprotein A-I [K08757]
* APOA4 (114056295): apolipoprotein A-IV [K08760]
* SCARB1 (114054930): scavenger receptor class B member 1 isoform X1 [K13885]
* 114065952: pancreatic triacylglycerol lipase [K14073; EC 3.1.1.3]
* SLC5A6 (114069994): sodium-dependent multivitamin transporter [K14386]
* APOB (114061397): apolipoprotein B [K14462]
* FOLH1B (114063504): putative N-acetylated-alpha-linked acidic dipeptidase [K14592; EC 3.4.17.21]
* SLC19A1 (114068091): folate transporter 1 [K14609]
* SLC19A2 (114064580): thiamine transporter 1 [K14610]
* SLC19A3 (114066305): thiamine transporter 2 [K14610]
* 114058451: solute carrier family 23 member 1-like [K14611]
* SLC23A1 (114065798): solute carrier family 23 member 1 isoform X1 [K14611]
* SLC46A1 (114060447): proton-coupled folate transporter [K14613]
* 114063369: gastric intrinsic factor [K14615]
* CUBN (114066710): cubilin [K14616]
* LMBRD1 (114065115): probable lysosomal cobalamin transporter [K14617]
* MMACHC (114062118): cyanocobalamin reductase (cyanide-eliminating) / alkylcobalamin dealkylase [K14618; EC 1.16.1.6, 2.5.1.151]
* TCN2 (114068018): transcobalamin-2 [K14619]
* SLC52A3 (114062961): solute carrier family 52, riboflavin transporter, member 3 [K14620]
* PLB1 (114064850): phospholipase B1, membrane-associated [K14621; EC 3.1.1.4, 3.1.1.5]
* RBP2 (114057720): retinol binding protein 2 [K14622]
* AMN (114062331): protein amnionless [K18259]
